D-ribose degradation in Lysobacter dokdonensis DS-58

Class: Carbohydrate metabolism. Proteins placed by automatic annotation (unreviewed entries).

Sub-pathway: D-ribose 5-phosphate from beta-D-ribopyranose
Step 2 of 2: ribokinase (EC 2.7.1.15). Genes: rbsK (LF41_428, A0A0A2WKB3)
  D-ribose + ATP = D-ribose 5-phosphate + ADP + H(+) [RHEA:13697]
